Protein biosynthesis > organelle machinery > plastidial ribosome > large ribosomal subunit proteome > component psPSRP5
Aquilegia oxysepala, MapMan bin assignment (PLAZA 5.0)

Identifier: 17.7.2.1.32
Parent bin: Protein biosynthesis > organelle machinery > plastidial ribosome > large ribosomal subunit proteome

Genes assigned to this bin (1):
- Aqoxy1G00045
